# Protein homeostasis > ubiquitin-proteasome system > 26S proteasome > 20S core particle > assembly > assembly factor (PA200)

Organism: Lotus japonicus
Source: MapMan bin assignment (MapMan store resource 543)

Genes assigned to this bin (1):
- lotjagi6g1v0136800

Identifier: 19.2.5.1.3.4
Parent bin: Protein homeostasis > ubiquitin-proteasome system > 26S proteasome > 20S core particle > assembly
